A KEGG organism pathway
Organism: Jannaschia sp. CCS1 (Prokaryotes > Bacteria > Alphaproteobacteria > Jannaschia)
The steps and any description are KEGG's general ones. This genome's genes are matched to them by orthology.

Reactions
- Naphthalene => cis-1,2-Dihydronaphthalene-1,2-diol. Naphthalene + Oxygen + NADH + H+ <=> cis-1,2-Dihydronaphthalene-1,2-diol + NAD+ (R02968, EC 1.14.12.12). Catalysed by naphthalene 1,2-dioxygenase ferredoxin component: Jann_3956.
- Salicylate => 2,5-Dihydroxybenzoate. Salicylate + NADH + Oxygen + H+ <=> 2,5-Dihydroxybenzoate + NAD+ + H2O (R07709, EC 1.14.13.172). Catalysed by naphthalene 1,2-dioxygenase ferredoxin component: Jann_3956.
- Salicylate => 2,5-Dihydroxybenzoate. Salicylate + NADPH + Oxygen + H+ <=> 2,5-Dihydroxybenzoate + NADP+ + H2O (R07710, EC 1.14.13.172). Catalysed by naphthalene 1,2-dioxygenase ferredoxin component: Jann_3956.
- 1-Methylnaphthalene => cis-1,2-Dihydroxy-1,2-dihydro-8-methylnaphthalene. 1-Methylnaphthalene + Oxygen + NADH + H+ <=> cis-1,2-Dihydroxy-1,2-dihydro-8-methylnaphthalene + NAD+ (R06909, EC 1.14.12.12). Catalysed by naphthalene 1,2-dioxygenase ferredoxin component: Jann_3956.
- 1-Hydroxymethylnaphthalene => 1-Naphthaldehyde. 1-Hydroxymethylnaphthalene + NAD+ <=> 1-Naphthaldehyde + NADH + H+ (R06917, EC 1.1.1.1). Catalysed by S-(hydroxymethyl)glutathione dehydrogenase / alcohol dehydrogenase: Jann_0044; alcohol dehydrogenase, propanol-preferring: Jann_3964.
- (2-Naphthyl)methanol => 2-Naphthaldehyde. (2-Naphthyl)methanol + NAD+ <=> 2-Naphthaldehyde + NADH + H+ (R06927, EC 1.1.1.1). Catalysed by S-(hydroxymethyl)glutathione dehydrogenase / alcohol dehydrogenase: Jann_0044; alcohol dehydrogenase, propanol-preferring: Jann_3964.
- (2-Naphthyl)methanol => cis-1,2-Dihydroxy-1,2-dihydro-7-hydroxymethylnaphthalene. (2-Naphthyl)methanol + Oxygen + NADH + H+ <=> cis-1,2-Dihydroxy-1,2-dihydro-7-hydroxymethylnaphthalene + NAD+ (R06930, EC 1.14.12.12). Catalysed by naphthalene 1,2-dioxygenase ferredoxin component: Jann_3956.
- 2-Methylnaphthalene => cis-1,2-Dihydroxy-1,2-dihydro-7-methylnaphthalene. 2-Methylnaphthalene + Oxygen + NADH + H+ <=> cis-1,2-Dihydroxy-1,2-dihydro-7-methylnaphthalene + NAD+ (R06937, EC 1.14.12.12). Catalysed by naphthalene 1,2-dioxygenase ferredoxin component: Jann_3956.

Compounds on the reference map, across all species
Catechol; Succinyl-CoA; 2,5-Dihydroxybenzoate; Salicylate; Naphthalene; (2-Naphthyl)methanol; 2,3-Dihydroxytoluene; Naphthalene-1,2-diol; 1-Hydroxy-2-naphthoate; cis-1,2-Dihydronaphthalene-1,2-diol; Salicylaldehyde; trans-o-Hydroxybenzylidenepyruvate; 2-Hydroxychromene-2-carboxylate; 4-Methylcatechol; 1-Methylnaphthalene; cis-1,2-Dihydroxy-1,2-dihydro-8-methylnaphthalene; 1,2-Dihydroxy-8-methylnaphthalene; 2-Hydroxy-8-methylchromene-2-carboxylate; 2-Hydroxy-3-methylbenzalpyruvate; 3-Methylsalicylaldehyde; 3-Methylsalicylate; 1-Hydroxymethylnaphthalene; 1-Naphthaldehyde; 1-Naphthoic acid; cis-1,2-Dihydroxy-1,2-dihydro-8-carboxynaphthalene; 1,2-Dihydroxy-8-carboxynaphthalene; 2-Carboxy-2-hydroxy-8-carboxychromene; 2-Hydroxy-3-carboxybenzalpyruvate; 3-Formylsalicylic acid; 2-Hydroxyisophthalic acid; 2-Methylnaphthalene; 2-Naphthaldehyde; 4-Formylsalicylic acid; 2-Naphthoic acid; cis-1,2-Dihydroxy-1,2-dihydro-7-methylnaphthalene; 4-Methylsalicylate; cis-1,2-Dihydroxy-1,2-dihydro-7-hydroxymethylnaphthalene; 1,2-Dihydroxy-7-hydroxymethylnaphthalene; 2-Hydroxy-7-hydroxymethylchromene-2-carboxylate; 2-Hydroxy-4-hydroxymethylbenzalpyruvate; 4-Hydroxymethylsalicylaldehyde; 4-Hydroxymethylsalicylate; 4-Hydroxymethylcatechol; 5,6,7,8-Tetrahydro-2-naphthoic acid; cis-2-Carboxycyclohexyl-acetic acid; Decahydro-2-naphthoic acid; Tetralin; 2-Naphtylmethylsuccinic acid; Naphthyl-2-methyl-succinyl-CoA; Naphthyl-2-methylene-succinyl-CoA; Naphthyl-2-hydroxymethyl-succinyl CoA; Naphthyl-2-oxomethyl-succinyl-CoA; 2-Naphthoyl-CoA; 1,6-Naphthalenedisulfonic acid; 2,6-Naphthalenedisulfonic acid; 1,2-Dihydroxynaphthalene-6-sulfonate; (Z)-4-(2-Hydroxy-5-sulfonatophenyl)-2-oxo-3-butenoate; 5-Sulfosalicylate; 1-Naphthalenesulfonic acid; 2-Naphthalenesulfonic acid

This pathway is Naphthalene degradation - Jannaschia sp. CCS1.
KEGG pathway jan00626
Class: Metabolism > Xenobiotics biodegradation and metabolism

Related pathways
- Tyrosine metabolism; Benzoate degradation; Xylene degradation
